Selenocysteinyl-tRNA(Sec) biosynthesis in Streptococcus constellatus subsp. pharyngis SK1060 = CCUG 46377

Class: Aminoacyl-tRNA biosynthesis. Proteins placed by automatic annotation (unreviewed entries).

Sub-pathway: L-seryl-tRNA(Sec) from L-serine and tRNA(Sec)
Step 1 of 1: serine--tRNA ligase (EC 6.1.1.11). Genes: serS (ANG5_1656, F9P419)
  tRNA(Sec) + L-serine + ATP = L-seryl-tRNA(Sec) + AMP + diphosphate + H(+) [RHEA:42580]
  tRNA(Ser) + L-serine + ATP = L-seryl-tRNA(Ser) + AMP + diphosphate + H(+) [RHEA:12292]
